Organism: Sinomonas humi. Proteins placed by automatic annotation (unreviewed entries).

Member: pyridoxal 5'-phosphate synthase (glutamine hydrolyzing) (EC 4.3.3.6). Genes: pdxS (LK10_06345, A0A0B2AQB8)
  aldehydo-D-ribose 5-phosphate + D-glyceraldehyde 3-phosphate + L-glutamine = pyridoxal 5'-phosphate + L-glutamate + phosphate + 3 H2O + H(+) [RHEA:31507]
Member: pyridoxal 5'-phosphate synthase (glutamine hydrolyzing) (EC 4.3.3.6); glutaminase (EC 3.5.1.2). Genes: pdxT (LK10_06330, A0A0B2AKT5)
  aldehydo-D-ribose 5-phosphate + D-glyceraldehyde 3-phosphate + L-glutamine = pyridoxal 5'-phosphate + L-glutamate + phosphate + 3 H2O + H(+) [RHEA:31507]
  L-glutamine + H2O = L-glutamate + NH4(+) [RHEA:15889]

Pathway: pyridoxal 5'-phosphate biosynthesis (cofactor biosynthesis) in Sinomonas humi.
